Organism: Ligilactobacillus salitolerans. Proteins placed by automatic annotation (unreviewed entries).

Sub-pathway: L-threonine from L-aspartate
Step 1 of 5: aspartate kinase (EC 2.7.2.4). Genes: lysC (LFYK43_08320, A0A401IS57)
  L-aspartate + ATP = 4-phospho-L-aspartate + ADP [RHEA:23776]
Step 2 of 5: aspartate-semialdehyde dehydrogenase (EC 1.2.1.11). Genes: asd (LFYK43_20290, A0A401IVK9)
  L-aspartate 4-semialdehyde + phosphate + NADP(+) = 4-phospho-L-aspartate + NADPH + H(+) [RHEA:24284]
Step 3 of 5: homoserine dehydrogenase (EC 1.1.1.3). Genes: thrA (LFYK43_03110, A0A401IQP6), thrA (LFYK43_09300, A0A401ISH6)
  L-homoserine + NADP(+) = L-aspartate 4-semialdehyde + NADPH + H(+) [RHEA:15761]
Step 4 of 5: homoserine kinase (EC 2.7.1.39). Genes: thrB (LFYK43_03130, A0A401IQT0)
  L-homoserine + ATP = O-phospho-L-homoserine + ADP + H(+) [RHEA:13985]

Pathway: L-threonine biosynthesis (amino-acid biosynthesis) in Ligilactobacillus salitolerans.
